urea degradation II

Organism: Theobroma cacao
Source: CocoaCyc enzyme list, placed on PMN pathways by enzyme name (computationally predicted pathway/genome database)

Identifier: PWY-5704
Pathway class: Urea Degradation
Evidence in the reference record: computational

Summary (from the reference record of this pathway):
Many organisms possess enzymes for the transformation of urea into ammonia and CO2. and urea carboxylase, respectively. urease catalyzes the ATP independent cleavage of the amide bonds of urea, forming ammonia and CO2 in a single step. Ureases have been described in plants, fungi, and bacteria, and have been extensively characterized. This enzyme is nickel dependent, and a number of accessory proteins are necessary for formation of the active enzyme [PMID 12896998, 17205208]. The enzyme is particularly important for the human pathogen Helicobacter pylori, which uses ammonia production by urease for raising the pH in its microenvironment, as well as for controlling the pH homeostasis within the cell [PMID 17464061]. In that organism, urease accounts for 10–15% of the total protein content of the cell [PMID 9155571]. The other route of urea conversion, catalyzed by urea carboxylase, has been reported for yeast, algae [PMID 5679987, 4556303, 6753831] and some bacteria [PMID 15090492]. It is described in urea degradation I.

Reactions in order:
1. 2 H+ + urea + H2O => 2 ammonium + CO2 (EC 3.5.1.5; UREASE-RXN)
   enzyme: urease, encoded by Thecc.02G275300, Thecc.01G288800, Thecc.01G288900

Genes (3): Thecc.02G275300, Thecc.01G288800, Thecc.01G288900
